RNA processing > RNA modification > tRNA-derived fragment biogenesis > T2-type RNase (RNS)
Saccharum spontaneum, MapMan bin assignment (PLAZA 5.0)

Identifier: 16.5.11.1
Parent bin: RNA processing > RNA modification > tRNA-derived fragment biogenesis

Genes assigned to this bin (15):
- Sspon.02G0003050-1A
- Sspon.02G0003050-2D
- Sspon.02G0009110-1A
- Sspon.02G0009110-2C
- Sspon.02G0010040-1A
- Sspon.02G0010040-2D
- Sspon.02G0036330-1B
- Sspon.02G0036330-1P
- Sspon.02G0036330-2C
- Sspon.03G0001150-2D
- Sspon.03G0001160-3C
- Sspon.06G0021580-1B
- Sspon.06G0021580-1P
- Sspon.06G0021580-2C
- Sspon.06G0021580-3D
